Lyases: carbon-carbon lyases (EC 4.1) in the metabolic network seed_Seed243277_1 of Vibrio cholerae serotype O1 (strain ATCC 39315 / El Tor Inaba N16961)

- 3-dehydro-L-gulonate-6-phosphate carboxy-lyase (rxn04928): 3-dehydro-L-gulonate 6-phosphate + H(+) => L-xylulose 5-phosphate + CO2 [cytoplasm]. Genes: peg.2981. EC 4.1.1.85
- oxaloacetate carboxy-lyase (pyruvate-forming) (rxn00162): H(+) + oxaloacetate => CO2 + pyruvate [cytoplasm]. Genes: peg.543 or peg.784 or (peg.541 and peg.542) or (peg.782 and peg.783). EC 4.1.1.112, 4.1.3.17, 1.1.1.38, 1.1.1.40
- L-ornithine carboxy-lyase (putrescine-forming) (rxn00470): H(+) + L-ornithine => putrescine + CO2 [cytoplasm]. Genes: peg.3786. EC 4.1.1.17
- phosphate:oxaloacetate carboxy-lyase (adding phosphate;phosphoenolpyruvate-forming) (rxn00251): CO2 + phosphoenolpyruvate + H2O <=> H(+) + oxaloacetate + phosphate [cytoplasm]. Genes: peg.2615. EC 4.1.1.31
- N-[(R)-4'-Phosphopantothenoyl]-L-cysteine carboxy-lyase (rxn02341): H(+) + N-[(R)-4-phosphopantothenoyl]-L-cysteine => CO2 + (R)-4'-phosphopantetheine [cytoplasm]. Genes: peg.213. EC 4.1.1.36
- ATP:oxaloacetate carboxy-lyase (transphosphorylating;phosphoenolpyruvate-forming) (rxn00247): ATP + oxaloacetate => ADP + CO2 + phosphoenolpyruvate [cytoplasm]. Genes: peg.2705. EC 4.1.1.49
- L-threonine acetaldehyde-lyase (glycine-forming) (rxn00541): L-threonine <=> glycine + acetaldehyde [cytoplasm]. Genes: peg.4024. EC 4.1.2.48, 2.1.2.1
- Uroporphyrinogen-III carboxy-lyase (rxn02288): 4 CO2 + coproporphyrinogen III <=> 4 H(+) + uroporphyrinogen III [cytoplasm]. Genes: peg.4289. EC 4.1.1.37
- 1-(5-phospho-D-ribosyl)-5-amino-4-imidazolecarboxylate carboxy-lyase (rxn02938): H(+) + 5-amino-1-(5-phospho-D-ribosyl)imidazole-4-carboxylate => 5-amino-1-(5-phospho-beta-D-ribosyl)imidazole + CO2 [cytoplasm]. Genes: peg.51 and peg.52. EC 4.1.1.21, 5.4.99.18
- 4-(2-carboxyphenyl)-4-oxobutanoyl-CoA dehydratase (cyclizing) (rxn05024): H(+) + 2-succinylbenzoyl-CoA => 1,4-dihydroxy-2-naphthoyl-CoA + H2O [cytoplasm]. Genes: peg.3936. EC 4.1.3.36
- 2-Acetolactate carboxy-lyase (rxn02113): (2S)-2-acetolactate + H(+) => ACTN + CO2 [cytoplasm]. Genes: peg.1570. EC 4.1.1.5
- Phosphatidylserine decarboxylase (n-C12:0) (rxn09197): CO2 + phosphatidylethanolamine didodecanoyl <=> phosphatidylserine didodecanoyl [cytoplasm]. Genes: peg.334. EC 4.1.1.65
- Phosphatidylserine decarboxylase (n-C14:0) (rxn09198): CO2 + phosphatidylethanolamine ditetradecanoyl <=> phosphatidylserine ditetradecanoyl [cytoplasm]. Genes: peg.334. EC 4.1.1.65
- Phosphatidylserine decarboxylase (n-C14:1) (rxn09199): CO2 + phosphatidylethanolamine ditetradec-7-enoyl <=> phosphatidylserine ditetradec-7-enoyl [cytoplasm]. Genes: peg.334. EC 4.1.1.65
- Phosphatidylserine decarboxylase (n-C16:1) (rxn09201): CO2 + phosphatidylethanolamine dihexadec-9enoyl <=> phosphatidylserine dihexadec-9-enoyl [cytoplasm]. Genes: peg.334. EC 4.1.1.65
- Phosphatidylserine decarboxylase (n-C18:1) (rxn09203): CO2 + phosphatidylethanolamine dioctadec-11-enoyl <=> phosphatidylserine dioctadec-11-enoyl [cytoplasm]. Genes: peg.334. EC 4.1.1.65
- isoheptadecanoyl-phosphatidylserine decarboxylase (rxn10232): Diisoheptadecanoylphosphatidylserine <=> CO2 + Diisoheptadecanoylphosphatidylethanolamine [cytoplasm]. Genes: peg.334. EC 4.1.1.65
- anteisoheptadecanoyl-phosphatidylserine decarboxylase (rxn10233): Dianteisoheptadecanoylphosphatidylserine <=> CO2 + Dianteisoheptadecanoylphosphatidylethanolamine [cytoplasm]. Genes: peg.334. EC 4.1.1.65
- isotetradecanoyl-phosphatidylserine decarboxylase (rxn10234): Diisotetradecanoylphosphatidylserine <=> CO2 + Diisotetradecanoylphosphatidylethanolamine [cytoplasm]. Genes: peg.334. EC 4.1.1.65
- isopentadecanoyl-phosphatidylserine decarboxylase (rxn10235): Diisopentadecanoylphosphatidylserine <=> CO2 + Diisopentadecanoylphosphatidylethanolamine [cytoplasm]. Genes: peg.334. EC 4.1.1.65
- anteisopentadecanoyl-phosphatidylserine decarboxylase (rxn10236): Dianteisopentadecanoylphosphatidylserine <=> CO2 + Dianteisopentadecanoylphosphatidylethanolamine [cytoplasm]. Genes: peg.334. EC 4.1.1.65
- isohexadecanoyl-phosphatidylserine decarboxylase (rxn10237): Diisohexadecanoylphosphatidylserine <=> CO2 + Diisohexadecanoylphosphatidylethanolamine [cytoplasm]. Genes: peg.334. EC 4.1.1.65
- 1-(2-Carboxyphenylamino)-1-deoxy-D-ribulose-5-phosphate carboxy-lyase(cyclizing) (rxn02507): 1-(2-carboxyphenylamino)-1-deoxy-D-ribulose 5-phosphate + H(+) => CO2 + (1S,2R)-1-C-(indol-3-yl)glycerol 3-phosphate + H2O [cytoplasm]. Genes: peg.1157. EC 4.1.1.48
- (2S,3R)-3-hydroxybutane-1,2,3-tricarboxylate pyruvate-lyase (succinate-forming) (rxn00289): (2S,3R)-3-hydroxybutane-1,2,3-tricarboxylate <=> pyruvate + succinate [cytoplasm]. Genes: peg.4351. EC 4.1.3.30, 4.1.3.1
- O-Succinylbenzoyl-CoA 1,4-dihydroxy-2-naphthoate-lyase (rxn02898): 2-succinylbenzoyl-CoA => CoA + 1,4-dihydroxy-2-naphthoate [cytoplasm]. Genes: peg.3936. EC 4.1.3.36
- Phosphatidylserine decarboxylase (n-C16:0) (rxn09200): CO2 + 1,2-dihexadecanoyl-sn-glycero-3-phosphoethanolamine <=> phosphatidylserine dihexadecanoyl [cytoplasm]. Genes: peg.334. EC 4.1.1.65
- Phosphatidylserine decarboxylase (n-C18:0) (rxn09202): CO2 + phosphatidylethanolamine dioctadecanoyl <=> phosphatidylserine dioctadecanoyl [cytoplasm]. Genes: peg.334. EC 4.1.1.65
- Uroporphyrinogen I carboxy-lyase (rxn03384): coproporphyrinogen I + 4 CO2 <=> 4 H(+) + uroporphyrinogen I [cytoplasm]. Genes: peg.4289. EC 4.1.1.37
- Sedoheptulose 1,7-bisphosphate D-glyceraldehyde-3-phosphate-lyase (rxn01334): D-erythrose 4-phosphate + dihydroxyacetone phosphate <=> D-sedoheptulose 1,7-bisphosphate [cytoplasm]. Genes: peg.473. EC 4.1.2.13
- chorismate pyruvate-lyase (amino-accepting; anthranilate-forming) (rxn00726): chorismate + NH4(+) => anthranilate + H(+) + pyruvate + H2O [cytoplasm]. Genes: peg.1159 and peg.1160. EC 4.1.3.27
- orotidine-5'-phosphate carboxy-lyase (UMP-forming) (rxn00710): orotidine 5'-phosphate + H(+) => UMP + CO2 [cytoplasm]. Genes: peg.1886. EC 4.1.1.23
- isocitrate glyoxylate-lyase (succinate-forming) (rxn00336): isocitrate(3-) <=> succinate + glyoxylate [cytoplasm]. Genes: peg.726. EC 4.1.3.1
- 3-octaprenyl-4-hydroxybenzoate carboxy-lyase (rxn03393): 4-hydroxy-3-(all-trans-octaprenyl)benzoate + H(+) => 2-all-trans-octaprenylphenol + CO2 [cytoplasm]. Genes: peg.305 or peg.2510. EC 4.1.1.98
- D-fructose-1,6-bisphosphate D-glyceraldehyde-3-phosphate-lyase (glycerone-phosphate-forming) (rxn00786): beta-D-fructose 1,6-bisphosphate <=> D-glyceraldehyde 3-phosphate + dihydroxyacetone phosphate [cytoplasm]. Genes: peg.473. EC 4.1.2.13
- L-tryptophan indole-lyase (deaminating; pyruvate-forming) (rxn00473): L-tryptophan + H2O => pyruvate + NH4(+) + indole [cytoplasm]. Genes: peg.2902. EC 4.1.99.1
- 4-hydroxy-2-oxoglutarate glyoxylate-lyase (pyruvate-forming) (rxn00328): 4-hydroxy-2-oxoglutarate <=> pyruvate + glyoxylate [cytoplasm]. Genes: peg.281. EC 4.1.3.16, 4.1.3.17, 4.1.3.42
- 2-amino-4-hydroxy-6-(D-erythro-1,2,3-trihydroxypropyl)-7,8-dihydropteridine glycolaldehyde-lyase (rxn02504): Dihydroneopterin <=> 6-hydroxymethyl-7,8-dihydropterin + glycolaldehyde [cytoplasm]. Genes: peg.516. EC 4.1.2.25
- (1S,2R)-1-C-(indol-3-yl)glycerol 3-phosphate D-glyceraldehyde-3-phosphate-lyase (rxn01682): D-glyceraldehyde 3-phosphate + indole <=> (1S,2R)-1-C-(indol-3-yl)glycerol 3-phosphate [cytoplasm]. Genes: peg.1155 and peg.1156. EC 4.1.2.8, 4.2.1.20
- 2-dehydro-3-deoxy-D-gluconate-6-phosphate D-glyceraldehyde-3-phosphate-lyase (rxn03884): D-glyceraldehyde 3-phosphate + pyruvate <=> 2-dehydro-3-deoxy-6-phospho-D-gluconate [cytoplasm]. Genes: peg.281. EC 4.1.2.14, 4.1.2.55
- 2-deoxy-D-ribose-5-phosphate acetaldehyde-lyase (D-glyceraldehyde-3-phosphate-forming) (rxn00784): D-glyceraldehyde 3-phosphate + acetaldehyde <=> 2-deoxy-D-ribose 5-phosphate [cytoplasm]. Genes: peg.2321. EC 4.1.2.4
- L-lysine carboxy-lyase (cadaverine-forming) (rxn00322): L-lysine + H(+) => CO2 + cadaverine [cytoplasm]. Genes: peg.4339. EC 4.1.1.18
- S-adenosyl-L-methionine carboxy-lyase [(5-deoxy-5-adenosyl)(3-aminopropyl)methylsulfonium-forming] (rxn00127): S-adenosyl-L-methionine + H(+) => S-adenosyl 3-(methylsulfanyl)propylamine + CO2 [cytoplasm]. EC 4.1.1.50
- meso-2,6-diaminoheptanedioate carboxy-lyase (L-lysine-forming) (rxn00313): H(+) + meso-2,6-diaminopimelate => L-lysine + CO2 [cytoplasm]. Genes: peg.124. EC 4.1.1.20
- D-ribulose 5-phosphate formate-lyase (L-3,4-dihydroxybutan-2-one 4-phosphate-forming) (rxn05040): D-ribulose 5-phosphate => 1-deoxy-L-glycero-tetrulose 4-phosphate + H(+) + formate [cytoplasm]. Genes: peg.2241 or peg.3783 or peg.4307. EC 4.1.99.12
- D-Fructose 1-phosphate D-glyceraldehyde-3-phosphate-lyase (rxn01870): beta-D-fructose 1-phosphate <=> D-glyceraldehyde + dihydroxyacetone phosphate [cytoplasm]. Genes: peg.473. EC 4.1.2.13
- L-aspartate 1-carboxy-lyase (beta-alanine-forming) (rxn00346): L-aspartate + H(+) => CO2 + beta-alanine [cytoplasm]. EC 4.1.1.11
- 2-oxo-4-hydroxy-4-carboxy-5-ureidoimidazoline decarboxylase (rxn04456): (S)-2-oxo-4-hydroxy-4-carboxy-5-ureidoimidazoline + H(+) => CO2 + allantoin [cytoplasm]. EC 4.1.1.-
- 4-amino-4-deoxychorismate pyruvate-lyase (rxn03841): 4-amino-4-deoxychorismate => H(+) + pyruvate + 4-aminobenzoate [cytoplasm]. Genes: peg.1993. EC 4.1.3.38
- Chorismate pyruvate-lyase (amino-accepting) (rxn00727): chorismate + L-glutamine => anthranilate + H(+) + pyruvate + L-glutamate [cytoplasm]. Genes: peg.1159 and peg.1160. EC 4.1.3.27
- L-arginine carboxy-lyase (agmatine-forming) (rxn00405): H(+) + L-arginine => CO2 + agmatine [cytoplasm]. Genes: peg.3542 or peg.4339. EC 4.1.1.19
- L-glutamate 1-carboxy-lyase (4-aminobutanoate-forming) (rxn00194): H(+) + L-glutamate => CO2 + 4-aminobutanoate [cytoplasm]. Genes: peg.1135. EC 4.1.1.15
- chorismate pyruvate-lyase (4-hydroxybenzoate-forming) (rxn00966): chorismate => 4-hydroxybenzoate + pyruvate [cytoplasm]. Genes: peg.95. EC 4.1.3.40
- citrate oxaloacetate-lyase (forming acetate from the pro-S carboxymethyl group of citrate) (rxn00265): citrate <=> acetate + oxaloacetate [cytoplasm]. Genes: peg.788 and peg.789. EC 4.1.3.6
